Organism: Camelina sativa

Inferred computationally, by protein orthology, from the curated rice pathway; names of forms and residue numbers follow that pathway's proteins.

Steps, following the curated links (steps without a link are placed after those that make their inputs):

Step 1: phosphomethylpyrimidine kinase
hydroxymethylpyrimidine phosphate + ATP -> 4-amino-5-hydroxymethyl-2-methylpyrimidine-pyrophosphate + ADP
Location: cytosol
Catalysed by: LOC104756650, phosphomethylpyrimidine kinase activity (EC 2.7.4.7)
Where:
  hydroxymethylpyrimidine phosphate = 4-amino-2-methyl-5-phosphooxymethylpyrimidine
  4-amino-5-hydroxymethyl-2-methylpyrimidine-pyrophosphate = 4-amino-2-methyl-5-diphosphooxymethylpyrimidine
Leads to: step 2

Step 2: thiamine-phosphate diphosphorylase
4-methyl-5-(beta-hydroxyethyl)thiazole phosphate + 4-amino-5-hydroxymethyl-2-methylpyrimidine-pyrophosphate -> TMP + PPi
Location: cytosol
Catalysed by: LOC104756650, thiamine-phosphate diphosphorylase activity (EC 2.5.1.3)
Where:
  4-methyl-5-(beta-hydroxyethyl)thiazole phosphate = 4-methyl-5-(2-phosphonooxyethyl)thiazole
  TMP = thiamine(1+) monophosphate

Step 3: 1-deoxy-D-xylulose-5-phosphate synthase
D-glyceraldehyde-3-phosphate + PYR -> 1-deoxy-D-xylulose 5-phosphate + CO2
Location: cytosol
Catalysed by: 1-deoxy-D-xylulose-5-phosphate synthase, 1-deoxy-D-xylulose-5-phosphate synthase activity (EC 2.2.1.7)
Where:
  D-glyceraldehyde-3-phosphate = glyceraldehyde 3-phosphate
  PYR = pyruvate
  1-deoxy-D-xylulose-5-phosphate synthase = any of Homologues of transketolase (LOC_OS05G33840.1), Homologues of transketolase (LOC_OS06G05100.1)
  Homologues of transketolase (LOC_OS05G33840.1) = any of Csa15g031920, LOC104723599, LOC104718467, Csa01g024610, LOC104718847, Csa19g029580
  Homologues of transketolase (LOC_OS06G05100.1) = any of Csa08g002500, LOC104735152, LOC104769361
Leads on, in another pathway, to: 2-C-methyl-D-erythritol-4-phosphate+NADP+->1-deoxy-D-xylulose 5-phosphate+NADPH

Genes (10): Csa01g024610, Csa08g002500, Csa15g031920, Csa19g029580, LOC104718467, LOC104718847, LOC104723599, LOC104735152, LOC104756650, LOC104769361

These steps make up the pathway: Thiamine biosynthesis
Plant Reactome R-CST-1119629; GO: thiamine biosynthetic process (GO:0009228)

Parent pathway: Cofactor biosyntheses